Proline biosynthesis in Aureispira CCB-E

Genome GCF_031326345.1 (Bacteroidota); 1 of 4 orthologous groups present.

- ProC, Pyrroline-5-carboxylate reductase (COG0345; EC 1.5.1.2): QP953_RS05510 (WP_309554231.1, 263 aa)
Not found in this genome: ProB (COG0263), ProA (COG0014), OCDMu (COG2423)
